Organism: Eucalyptus grandis
Source: PlantRegMap
Method: promoter scan with the factor's binding motif, no further support

Genes with the motif in their promoter (284):
Eucgr.C02885, Eucgr.A02125, Eucgr.G00463, Eucgr.H01042, Eucgr.E03713, Eucgr.G02734, Eucgr.F02905, Eucgr.G02532, Eucgr.B02163, Eucgr.C03571, Eucgr.G00244, Eucgr.F02241, Eucgr.D02182, Eucgr.B00129, Eucgr.A01320, Eucgr.L00776, Eucgr.C01586, Eucgr.J02243, Eucgr.G01881, Eucgr.F03520, Eucgr.J02239, Eucgr.K01969, Eucgr.A02658, Eucgr.F03783, Eucgr.K00773,
Eucgr.H02878, Eucgr.I00902, Eucgr.H01618, Eucgr.I02282, Eucgr.B00512, Eucgr.K00715, Eucgr.G00081, Eucgr.B00939, Eucgr.H03919, Eucgr.B03220, Eucgr.G00234, Eucgr.H02075, Eucgr.I00897, Eucgr.A02960, Eucgr.K00982, Eucgr.A02451, Eucgr.A01405, Eucgr.E02008, Eucgr.G01916, Eucgr.D01729, Eucgr.E01824, Eucgr.H00630, Eucgr.K00883, Eucgr.G02468, Eucgr.G00634,
Eucgr.I02034, Eucgr.H00640, Eucgr.F02333, Eucgr.D01752, Eucgr.K01808, Eucgr.K00517, Eucgr.K00759, Eucgr.B03838, Eucgr.J02609, Eucgr.B01154, Eucgr.D00975, Eucgr.C04178, Eucgr.A02911, Eucgr.E01669, Eucgr.K01803, Eucgr.C00578, Eucgr.B03167, Eucgr.K02358, Eucgr.K01086, Eucgr.K02590, Eucgr.D01744, Eucgr.H00556, Eucgr.J01203, Eucgr.J00426, Eucgr.D00961,
Eucgr.I00520, Eucgr.C02368, Eucgr.A00949, Eucgr.B01916, Eucgr.K01749, Eucgr.D02453, Eucgr.H02498, Eucgr.A02755, Eucgr.E00930, Eucgr.E02284, Eucgr.J03130, Eucgr.E01577, Eucgr.I01895, Eucgr.K00036, Eucgr.F02388, Eucgr.L01361, Eucgr.F02376, Eucgr.E01204, Eucgr.J00796, Eucgr.I01569, Eucgr.H03156, Eucgr.H00875, Eucgr.H03917, Eucgr.F02181, Eucgr.K02951,
Eucgr.G02658, Eucgr.F00887, Eucgr.H02948, Eucgr.I00848, Eucgr.I00818, Eucgr.J00852, Eucgr.C01685, Eucgr.H01651, Eucgr.A01835, Eucgr.F04247, Eucgr.F00808, Eucgr.E02450, Eucgr.A01102, Eucgr.A01270, Eucgr.I02350, Eucgr.I02357, Eucgr.H00634, Eucgr.H02678, Eucgr.J02448, Eucgr.K02333, Eucgr.H01986, Eucgr.F03770, Eucgr.D00480, Eucgr.F02588, Eucgr.I02398,
Eucgr.E02270, Eucgr.E02162, Eucgr.I00896, Eucgr.C00836, Eucgr.H02923, Eucgr.K01222, Eucgr.E00235, Eucgr.H04736, Eucgr.K01751, Eucgr.C03581, Eucgr.J00877, Eucgr.K00464, Eucgr.H03764, Eucgr.J01228, Eucgr.C04089, Eucgr.B03344, Eucgr.B01080, Eucgr.J02275, Eucgr.D01870, Eucgr.B01441, Eucgr.F02000, Eucgr.D00966, Eucgr.F02119, Eucgr.L02054, Eucgr.H04861,
Eucgr.G03035, Eucgr.J00335, Eucgr.B01913, Eucgr.C02981, Eucgr.C00167, Eucgr.J03035, Eucgr.A02667, Eucgr.J02058, Eucgr.A02814, Eucgr.I00711, Eucgr.F00674, Eucgr.A00209, Eucgr.K02721, Eucgr.A01711, Eucgr.L01324, Eucgr.C04412, Eucgr.B01456, Eucgr.H03019, Eucgr.J01457, Eucgr.E01387, Eucgr.F03280, Eucgr.E03351, Eucgr.F03308, Eucgr.K02118, Eucgr.A00816,
Eucgr.B02592, Eucgr.L03718, Eucgr.H00051, Eucgr.H01269, Eucgr.E02214, Eucgr.F02354, Eucgr.H04018, Eucgr.E01501, Eucgr.J01513, Eucgr.F03798, Eucgr.H03117, Eucgr.H00139, Eucgr.B02547, Eucgr.E02547, Eucgr.K03155, Eucgr.F03001, Eucgr.J00806, Eucgr.I02009, Eucgr.H02605, Eucgr.K03482, Eucgr.D00214, Eucgr.A01103, Eucgr.F03003, Eucgr.L02298, Eucgr.J00886,
Eucgr.C01899, Eucgr.C03920, Eucgr.J01622, Eucgr.H00434, Eucgr.K01452, Eucgr.E02390, Eucgr.K03502, Eucgr.J01139, Eucgr.I00821, Eucgr.K02475, Eucgr.I01336, Eucgr.F02550, Eucgr.F03082, Eucgr.D01627, Eucgr.B03549, Eucgr.H01050, Eucgr.L03270, Eucgr.H00431, Eucgr.D01254, Eucgr.D01944, Eucgr.F04483, Eucgr.F04135, Eucgr.K03510, Eucgr.H04021, Eucgr.C03399,
Eucgr.J00195, Eucgr.H01598, Eucgr.E01758, Eucgr.G03290, Eucgr.G03262, Eucgr.H04224, Eucgr.D00262, Eucgr.G01143, Eucgr.E00847, Eucgr.K01668, Eucgr.L03260, Eucgr.E03596, Eucgr.A01776, Eucgr.I00811, Eucgr.G00064, Eucgr.F04439, Eucgr.J00860, Eucgr.J00292, Eucgr.C03550, Eucgr.J02513, Eucgr.F01012, Eucgr.G03374, Eucgr.A00781, Eucgr.H04887, Eucgr.D01574,
Eucgr.C01007, Eucgr.B03603, Eucgr.B01598, Eucgr.D00604, Eucgr.H02009, Eucgr.B02100, Eucgr.D00978, Eucgr.B02911, Eucgr.E04058, Eucgr.J02462, Eucgr.F03002, Eucgr.F01151, Eucgr.K00085, Eucgr.E00036, Eucgr.F00081, Eucgr.H04351, Eucgr.A00384, Eucgr.C00514, Eucgr.D00484, Eucgr.I01151, Eucgr.H03067, Eucgr.J00733, Eucgr.I01575, Eucgr.K01494, Eucgr.A02136,
Eucgr.H03693, Eucgr.C00448, Eucgr.K00655, Eucgr.C00996, Eucgr.C03976, Eucgr.B01216, Eucgr.I00898, Eucgr.F01073, Eucgr.B02039

Regulon: Eucgr.K03133 targets
